Protein translocation > nucleus > nucleocytoplasmic transport > nuclear pore complex (NPC) > transmembrane ring
Brachypodium distachyon, MapMan bin assignment (PLAZA 5.0)

Identifier: 23.5.1.1.4
Parent bin: Protein translocation > nucleus > nucleocytoplasmic transport > nuclear pore complex (NPC)
Child terms with annotated genes: Protein translocation > nucleus > nucleocytoplasmic transport > nuclear pore complex (NPC) > transmembrane ring > nucleoporin (GP210) (1); Protein translocation > nucleus > nucleocytoplasmic transport > nuclear pore complex (NPC) > transmembrane ring > nucleoporin (NDC1) (1)

Protein translocation > nucleus > nucleocytoplasmic transport > nuclear pore complex (NPC) > transmembrane ring > nucleoporin (GP210) (1):
- LOC100821041 (nuclear pore complex protein GP210)

Protein translocation > nucleus > nucleocytoplasmic transport > nuclear pore complex (NPC) > transmembrane ring > nucleoporin (NDC1) (1):
- LOC100824084 (uncharacterized LOC100824084)
